MapMan bin: RNA biosynthesis > RNA polymerase II-dependent transcription > transcription co-activation > MEDIATOR complex > other components
Species: Oryza alta
Database: MapMan bin assignment (PLAZA 5.0)
Identifier: 15.3.4.4.5
Parent bin: RNA biosynthesis > RNA polymerase II-dependent transcription > transcription co-activation > MEDIATOR complex
Child terms with annotated genes: RNA biosynthesis > RNA polymerase II-dependent transcription > transcription co-activation > MEDIATOR complex > other components > component MED25 (2); RNA biosynthesis > RNA polymerase II-dependent transcription > transcription co-activation > MEDIATOR complex > other components > component MED26 (7)

RNA biosynthesis > RNA polymerase II-dependent transcription > transcription co-activation > MEDIATOR complex > other components > component MED25 (2):
GWHGAZTO050722, GWHGAZTO097186

RNA biosynthesis > RNA polymerase II-dependent transcription > transcription co-activation > MEDIATOR complex > other components > component MED26 (7):
- GWHGAZTO024177
- GWHGAZTO034851
- GWHGAZTO045298
- GWHGAZTO054501
- GWHGAZTO074350
- GWHGAZTO083746
- GWHGAZTO092800
